Cst8
Organism: Mus musculus (translated from human by orthology)
Identifier: P32766
Protein name: Cystatin-8

Regulation collected from pathway and interaction resources:
- E2f4 (Transcription factor E2F4) regulates transcription of Cst8 [HTRIdb; PMID 17531812]